Valine, leucine and isoleucine degradation - Hyla sarda (Sardinian treefrog)
KEGG pathway hsq00280
Organism: Hyla sarda (Sardinian treefrog) (Eukaryotes > Animals > Amphibians > Anura)
Projected from a reference pathway through KEGG orthologs, so not all of it need apply to this organism.
Only part of this genome's gene assignments is listed here.
Class: Metabolism > Amino acid metabolism

## Leucine degradation, leucine => acetoacetate + acetyl-CoA (module M00036, partly present)
Step 1: L-Leucine <=> 4-Methyl-2-oxopentanoate. Reaction R01090.
Step 2: 4-Methyl-2-oxopentanoate + Enzyme N6-(lipoyl)lysine => [Dihydrolipoyllysine-residue (2-methylpropanoyl)transferase] S-(3-methylbutanoyl)dihydrolipoyllysine. 4-Methyl-2-oxopentanoate + Thiamin diphosphate <=> 3-Methyl-1-hydroxybutyl-ThPP + CO2 (R07601, EC 1.2.4.4). Catalysed by 2-oxoisovalerate dehydrogenase E1 component subunit alpha: BCKDHA (130290329). Then: 3-Methyl-1-hydroxybutyl-ThPP + Enzyme N6-(lipoyl)lysine <=> [Dihydrolipoyllysine-residue (2-methylpropanoyl)transferase] S-(3-methylbutanoyl)dihydrolipoyllysine + Thiamin diphosphate (R07602, EC 1.2.4.4). Catalysed by 2-oxoisovalerate dehydrogenase E1 component subunit alpha: BCKDHA.
Step 3: [Dihydrolipoyllysine-residue (2-methylpropanoyl)transferase] S-(3-methylbutanoyl)dihydrolipoyllysine => 3-Methylbutanoyl-CoA + Enzyme N6-(dihydrolipoyl)lysine. 3-Methylbutanoyl-CoA + Enzyme N6-(dihydrolipoyl)lysine <=> CoA + [Dihydrolipoyllysine-residue (2-methylpropanoyl)transferase] S-(3-methylbutanoyl)dihydrolipoyllysine (R04097, EC 2.3.1.168). Catalysed by 2-oxoisovalerate dehydrogenase E2 component (dihydrolipoyl transacylase): DBT (130275417).
Step 4: Enzyme N6-(dihydrolipoyl)lysine => Enzyme N6-(lipoyl)lysine. Enzyme N6-(dihydrolipoyl)lysine + NAD+ <=> Enzyme N6-(lipoyl)lysine + NADH + H+ (R07618, EC 1.8.1.4). Catalysed by dihydrolipoyl dehydrogenase: DLD (130369009).
Step 5: From the product of step 3: 3-Methylbutanoyl-CoA => 3-Methylcrotonyl-CoA. 3-Methylbutanoyl-CoA + FAD <=> 3-Methylcrotonyl-CoA + FADH2 (R04095, EC 1.3.8.7). Catalysed by acyl-CoA dehydrogenase: ACADM (130283332).
Step 6: 3-Methylcrotonyl-CoA => 3-Methylglutaconyl-CoA. Reaction R04138.
Step 7: 3-Methylglutaconyl-CoA <=> (S)-3-Hydroxy-3-methylglutaryl-CoA. (S)-3-Hydroxy-3-methylglutaryl-CoA <=> 3-Methylglutaconyl-CoA + H2O (R02085, EC 4.2.1.18). Catalysed by methylglutaconyl-CoA hydratase: AUH (130276357).
Step 8: (S)-3-Hydroxy-3-methylglutaryl-CoA => Acetoacetate. (S)-3-Hydroxy-3-methylglutaryl-CoA <=> Acetyl-CoA + Acetoacetate (R01360, EC 4.1.3.4). Catalysed by hydroxymethylglutaryl-CoA lyase: HMGCL (130368772).

## Propanoyl-CoA metabolism, propanoyl-CoA => succinyl-CoA (module M00741, partly present)
Step 1: Propanoyl-CoA => (S)-Methylmalonyl-CoA. ATP + Propanoyl-CoA + HCO3- <=> ADP + Orthophosphate + (S)-Methylmalonyl-CoA (R01859, EC 6.4.1.3). Catalysed by propionyl-CoA carboxylase alpha subunit: PCCA (130355490); propionyl-CoA carboxylase beta subunit: PCCB (130361416).
Step 2: (S)-Methylmalonyl-CoA <=> (R)-Methylmalonyl-CoA. Reaction R02765.
Step 3: (R)-Methylmalonyl-CoA <=> Succinyl-CoA (R00833, EC 5.4.99.2). Catalysed by methylmalonyl-CoA mutase: MMUT (130361214).

## Further reactions
  3-Methyl-2-oxobutanoic acid + Thiamin diphosphate => 2-Methyl-1-hydroxypropyl-ThPP. 3-Methyl-2-oxobutanoic acid + Thiamin diphosphate <=> 2-Methyl-1-hydroxypropyl-ThPP + CO2 (R07599, EC 1.2.4.4). Catalysed by 2-oxoisovalerate dehydrogenase E1 component subunit alpha: BCKDHA.
  2-Methyl-1-hydroxypropyl-ThPP + Enzyme N6-(lipoyl)lysine <=> [Dihydrolipoyllysine-residue (2-methylpropanoyl)transferase] S-(2-methylpropanoyl)dihydrolipoyllysine + Thiamin diphosphate (R07600, EC 1.2.4.4). Catalysed by 2-oxoisovalerate dehydrogenase E1 component subunit alpha: BCKDHA.
  (S)-3-Methyl-2-oxopentanoic acid + Thiamin diphosphate => 2-Methyl-1-hydroxybutyl-ThPP. (S)-3-Methyl-2-oxopentanoic acid + Thiamin diphosphate <=> 2-Methyl-1-hydroxybutyl-ThPP + CO2 (R07603, EC 1.2.4.4). Catalysed by 2-oxoisovalerate dehydrogenase E1 component subunit alpha: BCKDHA.
  Enzyme N6-(lipoyl)lysine + 2-Methyl-1-hydroxybutyl-ThPP => [Dihydrolipoyllysine-residue (2-methylpropanoyl)transferase] S-(2-methylbutanoyl)dihydrolipoyllysine + Thiamin diphosphate. 2-Methyl-1-hydroxybutyl-ThPP + Enzyme N6-(lipoyl)lysine <=> [Dihydrolipoyllysine-residue (2-methylpropanoyl)transferase] S-(2-methylbutanoyl)dihydrolipoyllysine + Thiamin diphosphate (R07604, EC 1.2.4.4). Catalysed by 2-oxoisovalerate dehydrogenase E1 component subunit alpha: BCKDHA.
  [Dihydrolipoyllysine-residue (2-methylpropanoyl)transferase] S-(2-methylbutanoyl)dihydrolipoyllysine => (S)-2-Methylbutanoyl-CoA + Enzyme N6-(dihydrolipoyl)lysine. (S)-2-Methylbutanoyl-CoA + Enzyme N6-(dihydrolipoyl)lysine <=> CoA + [Dihydrolipoyllysine-residue (2-methylpropanoyl)transferase] S-(2-methylbutanoyl)dihydrolipoyllysine (R03174, EC 2.3.1.168). Catalysed by 2-oxoisovalerate dehydrogenase E2 component (dihydrolipoyl transacylase): DBT.
  (S)-2-Methylbutanoyl-CoA => 2-Methylbut-2-enoyl-CoA. (S)-2-Methylbutanoyl-CoA + Acceptor <=> 2-Methylbut-2-enoyl-CoA + Reduced acceptor (R03172, EC 1.3.8.1, 1.3.8.5, 1.3.8.7). Catalysed by butyryl-CoA dehydrogenase: ACADS (130282258); acyl-CoA dehydrogenase: ACADM; short-chain 2-methylacyl-CoA dehydrogenase: 130281728.
  2-Methylbut-2-enoyl-CoA => (2S,3S)-3-Hydroxy-2-methylbutanoyl-CoA. (2S,3S)-3-Hydroxy-2-methylbutanoyl-CoA <=> 2-Methylbut-2-enoyl-CoA + H2O (R04204, EC 4.2.1.17). Catalysed by enoyl-CoA hydratase: ECHS1 (130282702); enoyl-CoA hydratase / 3-hydroxyacyl-CoA dehydrogenase / 3,2-trans-enoyl-CoA isomerase: EHHADH (130284505); enoyl-CoA hydratase / long-chain 3-hydroxyacyl-CoA dehydrogenase: HADHA (130361104).
  (2S,3S)-3-Hydroxy-2-methylbutanoyl-CoA <=> 2-Methylacetoacetyl-CoA. (2S,3S)-3-Hydroxy-2-methylbutanoyl-CoA + NAD+ <=> 2-Methylacetoacetyl-CoA + NADH + H+ (R04203, EC 1.1.1.35). Catalysed by 3-hydroxyacyl-CoA dehydrogenase: HADH (130361414); enoyl-CoA hydratase / 3-hydroxyacyl-CoA dehydrogenase / 3,2-trans-enoyl-CoA isomerase: EHHADH.
  2-Methylacetoacetyl-CoA => Propanoyl-CoA + Acetyl-CoA. Propanoyl-CoA + Acetyl-CoA <=> CoA + 2-Methylacetoacetyl-CoA (R00927, EC 2.3.1.16). Catalysed by acetyl-CoA acyltransferase 2: 130294328; acetyl-CoA acyltransferase: HADHB (130361105); acetyl-CoA acyltransferase 1: ACAA1 (130273237).
  Acetyl-CoA <=> Acetoacetyl-CoA. 2 Acetyl-CoA <=> CoA + Acetoacetyl-CoA (R00238, EC 2.3.1.16, 2.3.1.9). Catalysed by acetyl-CoA C-acetyltransferase: ACAT1 (130358417), ACAT2 (130362555); acetyl-CoA acyltransferase 2: 130294328; acetyl-CoA acyltransferase: HADHB; acetyl-CoA acyltransferase 1: ACAA1.
  Acetyl-CoA + Acetoacetyl-CoA => (S)-3-Hydroxy-3-methylglutaryl-CoA. (S)-3-Hydroxy-3-methylglutaryl-CoA + CoA <=> Acetyl-CoA + H2O + Acetoacetyl-CoA (R01978, EC 2.3.3.10). Catalysed by hydroxymethylglutaryl-CoA synthase: HMGCS1 (130291619).
  [Dihydrolipoyllysine-residue (2-methylpropanoyl)transferase] S-(2-methylpropanoyl)dihydrolipoyllysine => 2-Methylpropanoyl-CoA + Enzyme N6-(dihydrolipoyl)lysine. 2-Methylpropanoyl-CoA + Enzyme N6-(dihydrolipoyl)lysine <=> CoA + [Dihydrolipoyllysine-residue (2-methylpropanoyl)transferase] S-(2-methylpropanoyl)dihydrolipoyllysine (R02662, EC 2.3.1.168). Catalysed by 2-oxoisovalerate dehydrogenase E2 component (dihydrolipoyl transacylase): DBT.
  2-Methylpropanoyl-CoA => 2-Methylprop-2-enoyl-CoA. 2-Methylpropanoyl-CoA + Acceptor <=> 2-Methylprop-2-enoyl-CoA + Reduced acceptor (R02661, EC 1.3.8.1, 1.3.8.5, 1.3.8.7). Catalysed by butyryl-CoA dehydrogenase: ACADS; acyl-CoA dehydrogenase: ACADM; short-chain 2-methylacyl-CoA dehydrogenase: 130281728.
  2-Methylprop-2-enoyl-CoA => (S)-3-Hydroxyisobutyryl-CoA. 2-Methylprop-2-enoyl-CoA + H2O <=> (S)-3-Hydroxyisobutyryl-CoA (R04224, EC 4.2.1.17). Catalysed by enoyl-CoA hydratase: ECHS1; enoyl-CoA hydratase / 3-hydroxyacyl-CoA dehydrogenase / 3,2-trans-enoyl-CoA isomerase: EHHADH; enoyl-CoA hydratase / long-chain 3-hydroxyacyl-CoA dehydrogenase: HADHA.
  (S)-3-Hydroxyisobutyryl-CoA => (S)-3-Hydroxyisobutyrate. (S)-3-Hydroxyisobutyryl-CoA + H2O <=> CoA + (S)-3-Hydroxyisobutyrate (R05064, EC 3.1.2.4). Catalysed by 3-hydroxyisobutyryl-CoA hydrolase: HIBCH (130284965).
  (S)-3-Hydroxyisobutyrate <=> (S)-Methylmalonate semialdehyde. (S)-3-Hydroxyisobutyrate + NAD+ <=> (S)-Methylmalonate semialdehyde + NADH + H+ (R05066, EC 1.1.1.31). Catalysed by 3-hydroxyisobutyrate dehydrogenase: HIBADH (130273310).
  (S)-Methylmalonate semialdehyde => Methylmalonate. (S)-Methylmalonate semialdehyde + NAD+ + H2O <=> Methylmalonate + NADH + H+ (R03869, EC 1.2.1.3). Catalysed by aldehyde dehydrogenase (NAD+): ALDH2 (130285022), ALDH16A1 (130294498); aldehyde dehydrogenase family 9 member A1: ALDH9A1 (130275525); aldehyde dehydrogenase family 7 member A1: ALDH7A1 (130287084).
  3-Methylcrotonyl-CoA <=> 3-Hydroxyisovaleryl-CoA. 3-Hydroxyisovaleryl-CoA <=> 3-Methylcrotonyl-CoA + H2O (R04137, EC 4.2.1.17). Catalysed by enoyl-CoA hydratase: ECHS1; enoyl-CoA hydratase / 3-hydroxyacyl-CoA dehydrogenase / 3,2-trans-enoyl-CoA isomerase: EHHADH; enoyl-CoA hydratase / long-chain 3-hydroxyacyl-CoA dehydrogenase: HADHA.
  Acetoacetate <=> Acetoacetyl-CoA. Succinyl-CoA + Acetoacetate <=> Succinate + Acetoacetyl-CoA (R00410, EC 2.8.3.5). Catalysed by 3-oxoacid CoA-transferase: OXCT1 (130295323).
  Acetoacetate => Acetoacetyl-CoA. ATP + Acetoacetate + CoA <=> AMP + Diphosphate + Acetoacetyl-CoA (R01357, EC 6.2.1.16). Catalysed by acetoacetyl-CoA synthetase: AACS (130283956).
  L-3-Aminoisobutanoate <=> (S)-Methylmalonate semialdehyde. L-3-Aminoisobutanoate + 2-Oxoglutarate <=> (S)-Methylmalonate semialdehyde + L-Glutamate (R04188, EC 2.6.1.22). Catalysed by 4-aminobutyrate aminotransferase / (S)-3-amino-2-methylpropionate transaminase: ABAT (130285139).
